MapMan bin: Chromatin organisation > post-translational histone modification > histone acetylation > NuA4 histone acetyltransferase complex > module shared with NuA4/SWR1 complexes > recruitment factor component SWC4
Species: Oropetium thomaeum
Database: MapMan bin assignment (PLAZA 5.0)
Identifier: 12.3.1.1.5.3
Parent bin: Chromatin organisation > post-translational histone modification > histone acetylation > NuA4 histone acetyltransferase complex > module shared with NuA4/SWR1 complexes

Genes assigned to this bin (1):
- Ot_Chr5_g03697
